Tritirachium sp. CBS 265.96 (Trisp1)

Carbohydrate-active enzymes of this genome, by CAZy family (JGI protein ids).
Taxonomy ID: 1055551
Lineage: cellular organisms; Eukaryota; Opisthokonta; Fungi; Dikarya; Basidiomycota; Pucciniomycotina; Tritirachiomycetes; Tritirachiales; Tritirachiaceae; Tritirachium; unclassified Tritirachium
PMID: 10
Glycoside Hydrolases (GH) in 60 proteins; GlycosylTransferases (GT) in 62 proteins; Polysaccharide Lyases (PL) in 1 proteins; Carbohydrate Esterases (CE) in 11 proteins; Auxiliary Activitys (AA) in 11 proteins; Carbohydrate-Binding Modules (CBM) in 7 proteins

GH2 (2): 187740; 215017
GH3 (3): 183469; 183926; 238582
GH5 (12): 229408; 202273; 216798; 228598; 21767; 53533; 220920; 253907; 235433; 256795; 246103; 117572
GH9 (1): 183627
GH13+GH133 (1): 39362
GH15 (1): 191269
GH16 (12): 187884; 23767; 183309; 74549; 185878; 245490; 208992; 55415; 135495; 243418; 236324; 185637
GH17 (2): 534; 215937
GH18 (2): 183322; 183138
GH20 (3): 242204; 230538; 147081
GH26 (3): 212662; 241842; 239069
GH27 (1): 219754
GH31 (1): 93963
GH35 (1): 213008
GH37 (2): 118245; 80595
GH38 (1): 186906
GH47 (4): 184659; 105138; 128437; 215547
GH72+CBM43 (1): 195345
GH114 (2): 175139; 133005
GH125 (1): 243142
GHnc (2): 187714; 188844
GT1 (4): 187973; 181341; 185516; 242599
GT2 (11): 213427; 209112; 205319; 183320; 231947; 229663; 238046; 191171; 188030; 14363; 47198
GT3 (1): 186217
GT4 (3): 186754; 184031; 248186
GT5 (1): 244118
GT8 (2): 191231; 197909
GT15 (3): 216151; 216153; 14254
GT20 (3): 187558; 107779; 199594
GT21 (1): 30644
GT22 (6): 217478; 256374; 36467; 225063; 106593; 218454
GT24 (1): 256828
GT31 (2): 239744; 236188
GT32 (7): 191946; 217350; 242068; 217351; 218697; 217352; 21600
GT33 (1): 218392
GT35 (1): 221315
GT39 (2): 233264; 127682
GT41 (1): 191456
GT43 (1): 238691
GT48 (1): 229329
GT49 (1): 187546
GT50 (1): 95368
GT57 (1): 226236
GT58 (1): 185084
GT66 (1): 153806
GT69 (1): 205616
GT76 (1): 189967
GTnc (3): 221631; 185274; 190735
PL35 (1): 48152
CE4 (8): 251149; 37602; 207566; 191699; 240792; 231450; 186739; 228676
CE9 (1): 219406
CEnc (2): 69476; 19799
AA1 (1): 230205
AA2 (1): 199559
AA3 (2): 96456; 220871
AA5 (2): 239715; 185080
AA6 (3): 18899; 245391; 241819
AA11 (1): 92579
AA14 (1): 240924
CBM21 (1): 208901
CBM48 (2): 238489; 256944
CBM48+GH13 (1): 221655
CBM50 (2): 233527; 211982